Organism: Paracholeplasma brassicae O502, genome GCF_000967915.1 (Mycoplasmota); 1 of 33 orthologous groups of one pathway present.

- Rpl7Ae, Ribosomal protein L7Ae (RNA K-turn-binding protein) (COG1358): BN853_RS03110 (WP_030004489.1, 92 aa)
Not found in this genome: RPP1A (COG2058), RPL13 (COG4352), RPL14A (COG2163), RPL15A (COG1632), RPL18A (COG1727), RPL19A (COG2147), RPL20A (COG2157), RPL21A (COG2139), RPL24A (COG2075), RPL30E (COG1911), RPL31A (COG2097), Rpl32e (COG1717), RPL34A (COG2174), Rpl35A (COG2451), RPL43A (COG1997), RPL37A (COG2126), RPL39 (COG2167), RPL40A (COG1552), RPL42A (COG1631), RPS3A (COG1890), RPS4A (COG1471), RPS6A (COG2125), RPS8A (COG2007), RPS17A (COG1383), RPS19A (COG2238), RPS24A (COG2004), RPS25 (COG4901), RPS26B (COG4830), RPS27ae (COG1998), RPS27A (COG2051), RPS28A (COG2053), RPS30 (COG4919)

Pathway or system: Archaeal ribosomal proteins.
